A KEGG organism pathway
Organism: Chlorocebus sabaeus (green monkey) (Eukaryotes > Animals > Mammals > Primates)
Projected from a reference pathway through KEGG orthologs, so not all of it need apply to this organism.

## Interactions and regulation (reference wiring, genes placed by orthology)
  Key: -> activation, -| inhibition, => induced expression, =| repressed expression, --- binding, -+- dissociation, ..> indirect effect, -/- lost interaction, ... state change.
  EGF -> EGFR
  EGFR -> PLCG1/PLCG2; SHC1 group (SHC1, SHC2, SHC3, SHC4) (phosphorylation)
  EGFR -> PIK3CA group (PIK3CA, PIK3CD, PIK3CB, PIK3R1, PIK3R3, PIK3R2)
  PLCG1/PLCG2 -> D-myo-Inositol 1,4,5-trisphosphate; Diacylglycerol
  Diacylglycerol -> PRKCA/PRKCB/PRKCG
  PRKCA/PRKCB/PRKCG -> HRAS/KRAS/NRAS (indirect effect)
  HRAS/KRAS/NRAS -> BRAF/RAF1/ARAF; PIK3CA group
  PIK3CA group -> Phosphatidylinositol-3,4,5-trisphosphate
  Phosphatidylinositol-3,4,5-trisphosphate -> AKT1/AKT3/AKT2
  AKT1/AKT3/AKT2 -> MTOR (phosphorylation)
  BRAF/RAF1/ARAF -> MAP2K1/MAP2K2 (phosphorylation)
  MAP2K1/MAP2K2 -> MAPK1/MAPK3 (phosphorylation)
  SHC1 group -> GRB2
  GRB2 -> SOS1/SOS2
  SOS1/SOS2 -> HRAS/KRAS/NRAS
  TGFA -> EGFR
  PDGFA/PDGFB -> PDGFRA/PDGFRB
  PDGFRA/PDGFRB -> PLCG1/PLCG2; SHC1 group (phosphorylation)
  PDGFRA/PDGFRB -> PIK3CA group
  IGF1 -> IGF1R
  IGF1R -> PLCG1/PLCG2; SHC1 group (phosphorylation)
  IGF1R -> PIK3CA group
  Calcium cation -> CALM2 group (CALM2, CALM1, CALM3, CALML5, CALML3, CALML4); PRKCA/PRKCB/PRKCG
  CALM2 group -> CAMK1 group (CAMK1, CAMK1G, CAMK1D, CAMK2G, CAMK2B, CAMK2D, CAMK2A, CAMK4)
  CAMK1 group -> HRAS/KRAS/NRAS (indirect effect)
  103219354 [CDKN2A] -/- MDM2
  MDM2 -| TP53
  TP53 => CDKN1A
  CDKN1A -| the complex of CCND1 + CDK4/CDK6
  the complex of CCND1 + CDK4/CDK6 phosphorylates RB1
  RB1 -+- E2F1/E2F2/E2F3
  PTEN -/- Phosphatidylinositol-3,4,5-trisphosphate
  D-myo-Inositol 1,4,5-trisphosphate -> PLCG1/PLCG2
  103219354 [CDKN2A] -/- the complex of CCND1 + CDK4/CDK6
  TP53 -/- CDKN1A; GADD45G/GADD45A/GADD45B; BAX; BAK1; DDB2; POLK
  the complex of CCND1 + CDK4/CDK6 phosphorylates RB1

## Genes
  RB1 (103214406): RB transcriptional corepressor 1 [K06618]
  CAMK2G (103215984): calcium/calmodulin dependent protein kinase II gamma [K04515; EC 2.7.11.17]
  PTEN (103216211): phosphatase and tensin homolog [K01110; EC 3.1.3.16, 3.1.3.48, 3.1.3.67]
  KRAS (103218763): KRAS proto-oncogene, GTPase [K07827]
  103219354: cyclin-dependent kinase inhibitor 2A [K06621]
  SHC3 (103219725): SHC adaptor protein 3 [K17448]
  GADD45G (103219731): growth arrest and DNA damage inducible gamma [K04402]
  TGFA (103220091): transforming growth factor alpha [K08774]
  CALM2 (103220326): calmodulin 2 [K02183]
  SOS1 (103220440): SOS Ras/Rac guanine nucleotide exchange factor 1 [K03099]
  PIK3CA (103221212): phosphatidylinositol-4,5-bisphosphate 3-kinase catalytic subunit alpha [K00922; EC 2.7.1.153]
  CDKN1A (103221583): cyclin dependent kinase inhibitor 1A [K06625]
  BAK1 (103221651): BCL2 antagonist/killer 1 [K14021]
  E2F3 (103222084): E2F transcription factor 3 [K06620]
  PIK3R1 (103222594): phosphoinositide-3-kinase regulatory subunit 1 [K02649]
  MAPK1 (103222941): mitogen-activated protein kinase 1 [K04371; EC 2.7.11.24]
  POLK (103223255): DNA polymerase kappa [K03511; EC 2.7.7.7]
  PDGFB (103223339): platelet derived growth factor subunit [K17386]
  SHC1 (103223899): SHC adaptor protein 1 [K06279]
  NRAS (103224167): neuroblastoma RAS viral oncogene homolog [K07828]
  GADD45A (103224652): growth arrest and DNA damage inducible alpha [K04402]
  PIK3R3 (103224900): phosphoinositide-3-kinase regulatory subunit 3 [K02649]
  E2F2 (103225395): E2F transcription factor 2 [K09389]
  MTOR (103225615): mechanistic target of rapamycin [K07203; EC 2.7.11.1]
  PIK3CD (103225637): phosphatidylinositol-4,5-bisphosphate 3-kinase catalytic subunit delta [K00922; EC 2.7.1.153]
  EGFR (103226055): epidermal growth factor receptor [K04361; EC 2.7.10.1]
  CAMK2B (103226136): calcium/calmodulin dependent protein kinase II beta [K04515; EC 2.7.11.17]
  CDK6 (103226555): cyclin dependent kinase 6 [K02091; EC 2.7.11.22]
  BRAF (103227022): B-Raf proto-oncogene, serine/threonine kinase [K04365; EC 2.7.11.1]
  CAMK1 (103227977): calcium/calmodulin dependent protein kinase I [K08794; EC 2.7.11.17]
  RAF1 (103228031): Raf-1 proto-oncogene, serine/threonine kinase [K04366; EC 2.7.11.1]
  SOS2 (103228953): SOS Ras/Rho guanine nucleotide exchange factor 2 [K03099]
  CALM1 (103229541): calmodulin 1 [K02183]
  AKT1 (103229784): AKT serine/threonine kinase 1 [K04456; EC 2.7.11.1]
  PRKCB (103229829): protein kinase [K19662; EC 2.7.11.13]
  CAMK1G (103230156): calcium/calmodulin dependent protein kinase IG [K08794; EC 2.7.11.17]
  MAPK3 (103230532): mitogen-activated protein kinase 3 [K04371; EC 2.7.11.24]
  AKT3 (103230869): AKT serine/threonine kinase 3 [K04456; EC 2.7.11.1]
  IGF1R (103231259): insulin like growth factor 1 receptor [K05087; EC 2.7.10.1]
  ARAF (103231895): A-Raf proto-oncogene, serine/threonine kinase [K08845; EC 2.7.11.1]
  PLCG2 (103233371): phospholipase [K05859; EC 3.1.4.11]
  SHC2 (103233559): SHC adaptor protein 2 [K17447]
  GADD45B (103233650): growth arrest and DNA damage inducible beta [K04402]
  MAP2K2 (103233717): mitogen-activated protein kinase kinase 2 [K04369; EC 2.7.12.2]
  PIK3R2 (103234391): phosphoinositide-3-kinase regulatory subunit 2 [K02649]
  AKT2 (103234702): AKT serine/threonine kinase 2 [K04456; EC 2.7.11.1]
  CALM3 (103234915): calmodulin 3 [K02183]
  BAX (103235004): BCL2 associated X, apoptosis regulator [K02159]
  PRKCG (103235232): protein kinase [K19663; EC 2.7.11.13]
  PDGFRA (103235675): platelet derived growth factor receptor alpha [K04363; EC 2.7.10.1]
  EGF (103236114): epidermal growth factor [K04357]
  CAMK2D (103236144): calcium/calmodulin dependent protein kinase II delta [K04515; EC 2.7.11.17]
  DDB2 (103236219): damage specific DNA binding protein 2 [K10140]
  CALML5 (103237820): calmodulin like 5 [K02183]
  CALML3 (103237822): calmodulin like 3 [K02183]
  CAMK1D (103237895): calcium/calmodulin dependent protein kinase ID [K08794; EC 2.7.11.17]
  CDK4 (103238589): cyclin dependent kinase 4 [K02089; EC 2.7.11.22]
  MDM2 (103238687): MDM2 proto-oncogene [K06643; EC 2.3.2.27]
  IGF1 (103238957): insulin like growth factor 1 [K05459]
  PIK3CB (103241599): phosphatidylinositol-4,5-bisphosphate 3-kinase catalytic subunit beta [K00922; EC 2.7.1.153]
  TP53 (103242323): tumor protein p53 [K04451]
  GRB2 (103243048): growth factor receptor bound protein 2 [K04364]
  PRKCA (103243171): protein kinase [K02677; EC 2.7.11.13]
  CAMK4 (103244326): calcium/calmodulin dependent protein kinase IV [K05869; EC 2.7.11.17]
  PDGFRB (103244790): platelet derived growth factor receptor beta [K05089; EC 2.7.10.1]
  CAMK2A (103244792): calcium/calmodulin dependent protein kinase II alpha [K04515; EC 2.7.11.17]
  CALML4 (103245424): calmodulin like 4 [K02183]
  MAP2K1 (103245451): mitogen-activated protein kinase kinase 1 [K04368; EC 2.7.12.2]
  SHC4 (103245659): SHC adaptor protein 4 [K17449]
  PLCG1 (103245987): phospholipase [K01116; EC 3.1.4.11]
  HRAS (103246363): HRas proto-oncogene, GTPase [K02833]
  CCND1 (103246489): cyclin D1 [K04503]
  PDGFA (103246906): platelet derived growth factor subunit [K04359]
  E2F1 (103248605): E2F transcription factor 1 [K17454]

## Compounds on the reference map, across all species
Calcium cation; Diacylglycerol; D-myo-Inositol 1,4,5-trisphosphate; Phosphatidylinositol-3,4,5-trisphosphate

This pathway is Glioma - Chlorocebus sabaeus (green monkey).
KEGG pathway csab05214
Class: Human Diseases > Cancer: specific types

Gliomas are the most common of the primary brain tumors and account for more than 40% of all central nervous system neoplasms. Gliomas include tumours that are composed predominantly of astrocytes (astrocytomas), oligodendrocytes (oligodendrogliomas), mixtures of various glial cells (for example,oligoastrocytomas) and ependymal cells (ependymomas). The most malignant form of infiltrating astrocytoma - glioblastoma multiforme (GBM) - is one of the most aggressive human cancers. GBM may develop de novo (primary glioblastoma) or by progression from low-grade or anaplastic astrocytoma (secondary glioblastoma). Primary glioblastomas develop in older patients and typically show genetic alterations (EGFR amplification, p16/INK4a deletion, and PTEN mutations) at frequencies of 24-34%. Secondary glioblastomas develop in younger patients and frequently show overexpression of PDGF and CDK4 as well as p53 mutations (65%) and loss of Rb playing major roles in such transformations. Loss of PTEN has been implicated in both pathways, although it is much more common in the pathogenesis of primary GBM.

## Diseases
  Glioma (H00042)

## Related pathways
  MAPK signaling pathway; ErbB signaling pathway; Calcium signaling pathway; Cytokine-cytokine receptor interaction; Cell cycle; p53 signaling pathway; mTOR signaling pathway
